MapMan bin: protein > synthesis > ribosome biogenesis > pre-rRNA processing and modifications > misc;stress > abiotic
Species: Chlamydomonas reinhardtii
Database: MapMan bin assignment (MapMan 3, JGI v5.5)
Parent bin: protein > synthesis > ribosome biogenesis > pre-rRNA processing and modifications > misc;stress

Genes assigned to this bin (1):
- CHLRE_02g081550v5 (uncharacterized protein)
